# Glycerolipid metabolism - Iodobacter fluviatilis
KEGG pathway ifl00561
Organism: Iodobacter fluviatilis (Prokaryotes > Bacteria > Betaproteobacteria > Iodobacter)
The steps and any description are KEGG's general ones. This genome's genes are matched to them by orthology.
Only part of this genome's gene assignments is listed here.
Class: Metabolism > Lipid metabolism

Acylglycerol degradation (module M00098, partly present):
1) Triacylglycerol => 1,2-Diacyl-sn-glycerol. Triacylglycerol + H2O <=> 1,2-Diacyl-sn-glycerol + Fatty acid (R02250, EC 3.1.1.3). Catalysed by triacylglycerol lipase: C1H71_01960.
2) 1,2-Diacyl-sn-glycerol => 1-Acylglycerol. 1,2-Diacyl-sn-glycerol + H2O <=> 1-Acylglycerol + Fatty acid (R02687, EC 3.1.1.3). Catalysed by triacylglycerol lipase: C1H71_01960.
3) 1-Acylglycerol => Glycerol. Reaction R01351.

Further reactions:
Glycerol => sn-Glycerol 3-phosphate. ATP + Glycerol <=> ADP + sn-Glycerol 3-phosphate (R00847, EC 2.7.1.30). Catalysed by glycerol kinase: glpK (C1H71_18720).
Glycerol <=> Glycerone. Glycerol + NAD+ <=> Glycerone + NADH + H+ (R01034, EC 1.1.1.6). Catalysed by glycerol dehydrogenase: gldA (C1H71_19220).
